Pyrimidine metabolism - Dyadobacter fanqingshengii
KEGG pathway dfq00240
Organism: Dyadobacter fanqingshengii (Prokaryotes > Bacteria > Bacteroidota > Dyadobacter)
Derived from the reference map by orthology, which does not show that the pathway is active here.
Class: Metabolism > Nucleotide metabolism

Pyrimidine ribonucleotide biosynthesis, UMP => UDP/UTP,CDP/CTP (module M00052, complete in this genome):
Step 1: UMP <=> UDP. ATP + UMP <=> ADP + UDP (R00158, EC 2.7.4.22). Catalysed by uridylate kinase: pyrH (NFI81_23555).
Step 2: UDP <=> UTP. ATP + UDP <=> ADP + UTP (R00156, EC 2.7.4.6). Catalysed by nucleoside-diphosphate kinase: NFI81_16405.
Step 3: UTP => CTP. ATP + UTP + Ammonia <=> ADP + Orthophosphate + CTP (R00571, EC 6.3.4.2). Catalysed by CTP synthase: NFI81_05335. Alternatively: ATP + UTP + L-Glutamine + H2O <=> ADP + Orthophosphate + CTP + L-Glutamate (R00573, EC 6.3.4.2). Catalysed by CTP synthase: NFI81_05335.
Step 4: CTP <=> CDP. ATP + CDP <=> ADP + CTP (R00570, EC 2.7.4.6). Catalysed by nucleoside-diphosphate kinase: NFI81_16405.

Deoxyribonucleotide biosynthesis, ADP/GDP/CDP/UDP => dATP/dGTP/dCTP/dUTP (module M00053, complete in this genome):
Step 1: ADP => dADP. dADP + Thioredoxin disulfide + H2O <=> Thioredoxin + ADP (R02017, EC 1.17.4.1). Catalysed by ribonucleoside-diphosphate reductase alpha chain: NFI81_20510, NFI81_22335; ribonucleoside-diphosphate reductase beta chain: NFI81_22240.
Step 2: dADP => dATP. ATP + dADP <=> ADP + dATP (R01137, EC 2.7.4.6). Catalysed by nucleoside-diphosphate kinase: NFI81_16405.
Step 3: New starting compound: GDP => dGDP. dGDP + Thioredoxin disulfide + H2O <=> GDP + Thioredoxin (R02019, EC 1.17.4.1). Catalysed by ribonucleoside-diphosphate reductase alpha chain: NFI81_20510, NFI81_22335; ribonucleoside-diphosphate reductase beta chain: NFI81_22240.
Step 4: dGDP => dGTP. ATP + dGDP <=> ADP + dGTP (R01857, EC 2.7.4.6). Catalysed by nucleoside-diphosphate kinase: NFI81_16405.
Step 5: New starting compound: CDP => dCDP. dCDP + Thioredoxin disulfide + H2O <=> Thioredoxin + CDP (R02024, EC 1.17.4.1). Catalysed by ribonucleoside-diphosphate reductase alpha chain: NFI81_20510, NFI81_22335; ribonucleoside-diphosphate reductase beta chain: NFI81_22240.
Step 6: dCDP <=> dCTP. ATP + dCDP <=> ADP + dCTP (R02326, EC 2.7.4.6). Catalysed by nucleoside-diphosphate kinase: NFI81_16405.
Step 7: New starting compound: UDP => dUDP. dUDP + Thioredoxin disulfide + H2O <=> Thioredoxin + UDP (R02018, EC 1.17.4.1). Catalysed by ribonucleoside-diphosphate reductase alpha chain: NFI81_20510, NFI81_22335; ribonucleoside-diphosphate reductase beta chain: NFI81_22240.
Step 8: dUDP <=> dUTP. ATP + dUDP <=> ADP + dUTP (R02331, EC 2.7.4.6). Catalysed by nucleoside-diphosphate kinase: NFI81_16405.

De novo pyrimidine biosynthesis, glutamine (+ PRPP) => UMP (module M00051, partly present):
Step 1: L-Glutamine => Carbamoyl phosphate. 2 ATP + L-Glutamine + HCO3- + H2O <=> 2 ADP + Orthophosphate + L-Glutamate + Carbamoyl phosphate (R00575, EC 6.3.5.5). Catalysed by carbamoyl-phosphate synthase large subunit: carB (NFI81_09645); carbamoyl-phosphate synthase small subunit: carA (NFI81_16455).
Step 2: Carbamoyl phosphate => N-Carbamoyl-L-aspartate. Carbamoyl phosphate + L-Aspartate <=> Orthophosphate + N-Carbamoyl-L-aspartate (R01397, EC 2.1.3.2). Catalysed by aspartate carbamoyltransferase catalytic subunit: NFI81_25220.
Step 3: N-Carbamoyl-L-aspartate <=> (S)-Dihydroorotate. (S)-Dihydroorotate + H2O <=> N-Carbamoyl-L-aspartate (R01993, EC 3.5.2.3). Catalysed by dihydroorotase: NFI81_09475, NFI81_09530, NFI81_15975, NFI81_20140, NFI81_21965, NFI81_21970.
Step 4: (S)-Dihydroorotate <=> Orotate. (S)-Dihydroorotate + Quinone <=> Orotate + Hydroquinone (R01868, EC 1.3.5.2). Catalysed by dihydroorotate dehydrogenase: NFI81_22660.
Step 5: Orotate + 5-Phospho-alpha-D-ribose 1-diphosphate <=> Orotidine 5'-phosphate. Orotidine 5'-phosphate + Diphosphate <=> Orotate + 5-Phospho-alpha-D-ribose 1-diphosphate (R01870, EC 2.4.2.10). Catalysed by orotate phosphoribosyltransferase: pyrE (NFI81_01740).
Step 6: Orotidine 5'-phosphate => UMP. Orotidine 5'-phosphate <=> UMP + CO2 (R00965, EC 4.1.1.23). Catalysed by orotidine-5'-phosphate decarboxylase: pyrF (NFI81_23705).

Pyrimidine deoxyribonucleotide biosynthesis, UDP => dTTP (module M00938, partly present):
Step 1: UDP => dUDP. Reaction R02018 (NFI81_20510, NFI81_22335, NFI81_22240), as in step 7 of module M00053.
Step 2: dUDP <=> dUTP. Reaction R02331 (NFI81_16405), as in step 8 of module M00053.
Step 3: dUTP => dUMP. Reaction R02100. No gene is listed for this step.
Step 4: dUMP => dTMP. dUMP + 5,10-Methylenetetrahydrofolate <=> Dihydrofolate + dTMP (R02101, EC 2.1.1.45). Catalysed by thymidylate synthase: NFI81_13385.
Step 5: dTMP => dTDP. Reaction R02094. No gene is listed for this step.
Step 6: dTDP <=> dTTP. ATP + dTDP <=> ADP + dTTP (R02093, EC 2.7.4.6). Catalysed by nucleoside-diphosphate kinase: NFI81_16405.

Further reactions:
  Uracil => UMP. UMP + Diphosphate <=> Uracil + 5-Phospho-alpha-D-ribose 1-diphosphate (R00966, EC 2.4.2.9). Catalysed by uracil phosphoribosyltransferase: upp (NFI81_19215); pyrimidine operon attenuation protein / uracil phosphoribosyltransferase: NFI81_14990, pyrR (NFI81_25110).
  UMP => Uridine. UMP + H2O <=> Uridine + Orthophosphate (R00963, EC 3.1.3.5). Catalysed by 5'-nucleotidase: NFI81_06055; 5'/3'-nucleotidase: surE (NFI81_06940), surE (NFI81_07255).
  Uridine => UMP. ATP + Uridine <=> ADP + UMP (R00964, EC 2.7.1.48). Catalysed by uridine kinase: NFI81_15615.
  Uridine => UMP. UTP + Uridine <=> UDP + UMP (R00967). Catalysed by uridine kinase: NFI81_15615.
  Uridine => UMP. GTP + Uridine <=> GDP + UMP (R00968, EC 2.7.1.48). Catalysed by uridine kinase: NFI81_15615.
  Uridine => UMP. ITP + Uridine <=> IDP + UMP (R00970). Catalysed by uridine kinase: NFI81_15615.
  Uridine => Uracil. Uridine + H2O <=> Uracil + D-Ribose (R01080, EC 3.2.2.3, 3.2.2.8). Catalysed by pyrimidine-specific ribonucleoside hydrolase: NFI81_02520.
  Uridine => UMP. dGTP + Uridine <=> dGDP + UMP (R01880). Catalysed by uridine kinase: NFI81_15615.
  Uridine => UMP. dTTP + Uridine <=> dTDP + UMP (R02097). Catalysed by uridine kinase: NFI81_15615.
  Uridine => UMP. dCTP + Uridine <=> dCDP + UMP (R02327). Catalysed by uridine kinase: NFI81_15615.
  Uridine => UMP. dUTP + Uridine <=> dUDP + UMP (R02332). Catalysed by uridine kinase: NFI81_15615.
  dUMP => Deoxyuridine. dUMP + H2O <=> Deoxyuridine + Orthophosphate (R02102, EC 3.1.3.5). Catalysed by 5'-nucleotidase: NFI81_06055; 5'/3'-nucleotidase: surE.
  Deoxyuridine => dUMP. ATP + Deoxyuridine <=> ADP + dUMP (R02099, EC 2.7.1.21). Catalysed by thymidine kinase: NFI81_16325.
  dTMP => Thymidine. dTMP + H2O <=> Thymidine + Orthophosphate (R01569, EC 3.1.3.5). Catalysed by 5'-nucleotidase: NFI81_06055; 5'/3'-nucleotidase: surE.
  Thymidine => dTMP. ATP + Thymidine <=> ADP + dTMP (R01567, EC 2.7.1.21). Catalysed by thymidine kinase: NFI81_16325.
  dTTP => dTMP. dTTP + H2O <=> dTMP + Diphosphate (R11323, EC 3.6.1.-). Catalysed by nucleoside triphosphate pyrophosphatase: NFI81_09410.
  UTP => UMP. UTP + H2O <=> UMP + Diphosphate (R00662, EC 3.6.1.-). Catalysed by nucleoside triphosphate pyrophosphatase: NFI81_09410.
  CTP => CMP. CTP + H2O <=> CMP + Diphosphate (R00515, EC 3.6.1.-). Catalysed by nucleoside triphosphate pyrophosphatase: NFI81_09410.
  Cytidine => CMP. ATP + Cytidine <=> ADP + CMP (R00513, EC 2.7.1.48). Catalysed by uridine kinase: NFI81_15615.
  CMP => Cytidine. CMP + H2O <=> Cytidine + Orthophosphate (R00511, EC 3.1.3.5). Catalysed by 5'-nucleotidase: NFI81_06055; 5'/3'-nucleotidase: surE.
  Cytidine => CMP. UTP + Cytidine <=> UDP + CMP (R00516). Catalysed by uridine kinase: NFI81_15615.
  CMP <=> CDP. ATP + CMP <=> ADP + CDP (R00512, EC 2.7.4.25). Catalysed by CMP/dCMP kinase: cmk (NFI81_25960).
  dCMP => dUMP. dCMP + H2O <=> dUMP + Ammonia (R01663, EC 3.5.4.12). Catalysed by dCMP deaminase: NFI81_05705.
  dCMP => Deoxycytidine. dCMP + H2O <=> Deoxycytidine + Orthophosphate (R01664, EC 3.1.3.5). Catalysed by 5'-nucleotidase: NFI81_06055; 5'/3'-nucleotidase: surE.
  Deoxycytidine => dCMP. ATP + Deoxycytidine <=> ADP + dCMP (R01666, EC 2.7.1.74). Catalysed by deoxyadenosine/deoxycytidine kinase: NFI81_06925.
  dCMP <=> dCDP. ATP + dCMP <=> ADP + dCDP (R01665, EC 2.7.4.25). Catalysed by CMP/dCMP kinase: cmk.
  2'-Deoxy-5-hydroxymethylcytidine-5'-diphosphate => 2'-Deoxy-5-hydroxymethylcytidine-5'-triphosphate. 2'-Deoxy-5-hydroxymethylcytidine-5'-diphosphate + ATP <=> 2'-Deoxy-5-hydroxymethylcytidine-5'-triphosphate + ADP (R00139, EC 2.7.4.6). Catalysed by nucleoside-diphosphate kinase: NFI81_16405.
  Cytidine => CMP. GTP + Cytidine <=> GDP + CMP (R00517, EC 2.7.1.48). Catalysed by uridine kinase: NFI81_15615.
  Cytidine => CMP. dATP + Cytidine <=> dADP + CMP (R01548). Catalysed by uridine kinase: NFI81_15615.
  Cytidine => CMP. dGTP + Cytidine <=> dGDP + CMP (R02091). Catalysed by uridine kinase: NFI81_15615.
  Cytidine => Cytosine. Cytidine + H2O <=> Cytosine + D-Ribose (R02137, EC 3.2.2.8). Catalysed by pyrimidine-specific ribonucleoside hydrolase: NFI81_02520.
  Cytidine => CMP. dCTP + Cytidine <=> dCDP + CMP (R02371). Catalysed by uridine kinase: NFI81_15615.
  Cytidine => CMP. dUTP + Cytidine <=> dUDP + CMP (R02372). Catalysed by uridine kinase: NFI81_15615.
  3'-UMP => Uridine. 3'-UMP + H2O <=> Uridine + Orthophosphate (R01877, EC 3.1.3.6). Catalysed by 5'/3'-nucleotidase: surE.
  3'-CMP => Cytidine. 3'-CMP + H2O <=> Cytidine + Orthophosphate (R02370, EC 3.1.3.6). Catalysed by 5'/3'-nucleotidase: surE.

Compounds on the reference map, across all species:
UDP; DNA; RNA; CMP; CTP; L-Glutamine; UTP; Urea; beta-Alanine; UMP; Uracil; CDP; 5-Phospho-alpha-D-ribose 1-diphosphate; Carbamoyl phosphate; Thymine; Thymidine; 3-Oxopropanoate; dCMP; Orotate; Uridine; (S)-Dihydroorotate; dTDP; dTMP; dUMP; Cytosine; Malonate; 5,6-Dihydrouracil; N-Carbamoyl-L-aspartate; dCTP; dTTP; dUTP; Cytidine; Deoxyuridine; 2-Deoxy-D-ribose 1-phosphate; dCDP; Barbiturate; Deoxycytidine; 3',5'-Cyclic CMP; 3-Hydroxypropanoate; Orotidine 5'-phosphate; Pseudouridine 5'-phosphate; (R)-3-Amino-2-methylpropanoate; dUDP; 3'-UMP; Carbamate; Pseudouridine; Methylmalonate; 2',3'-Cyclic CMP; 2',3'-Cyclic UMP; 5-Methylcytosine; 3-Ureidopropionate; 5-Hydroxymethyldeoxycytidylate; 5-Methylbarbiturate; 3'-CMP; P1,P4-Bis(5'-uridyl) tetraphosphate; 2'-Deoxy-5-hydroxymethylcytidine-5'-diphosphate; 2'-Deoxy-5-hydroxymethylcytidine-5'-triphosphate; 3-Oxo-3-ureidopropanoate; (Z)-3-Ureidoacrylate peracid; (Z)-3-Peroxyaminoacrylate; Aminoacrylate; Ureidoacrylate; 3-Oxo-3-ureidoisobutyrate; (R)-5,6-Dihydrothymine; (R)-3-Ureidoisobutyrate; 3',5'-Cyclic UMP

Modules complete in this genome:
  Pyrimidine ribonucleotide biosynthesis, UMP => UDP/UTP,CDP/CTP (M00052)
  Deoxyribonucleotide biosynthesis, ADP/GDP/CDP/UDP => dATP/dGTP/dCTP/dUTP (M00053)

Related pathways:
  Pentose phosphate pathway; Arginine biosynthesis; Alanine, aspartate and glutamate metabolism; Valine, leucine and isoleucine degradation; beta-Alanine metabolism
